Organism: Arabidopsis lyrata

Inferred computationally, by protein orthology, from the curated rice pathway; names of forms and residue numbers follow that pathway's proteins.

Steps (the source gives no order; links and order are inferred where one step's product is used by another):

1. JAZ/MYC binds NINJA
JAZ/MYC complex + NINJA → JAZ/MYC/NINJA complex
Compartment: nucleoplasm
Where:
  JAZ/MYC complex = complex of Ghost homologue of JAZ, MYC like
  MYC like = any of Homologues of MYC like (OS01G0235700), Homologues of MYC2
  Homologues of MYC like (OS01G0235700) = any of fgenesh2_kg.4__2868__AT2G46510.1, LOC9304207, LOC9328139
  Homologues of MYC2 = any of LOC9327063, LOC9306151, LOC9301238, Al_scaffold_0008_132
  NINJA = any of Homologues of NINJA (Os03g0419100), LOC9303505
  Homologues of NINJA (Os03g0419100) = any of LOC9318277, LOC9323292, fgenesh2_kg.1__1487__AT1G13740.1
  JAZ/MYC/NINJA complex = complex of JAZ/MYC complex, NINJA
Followed by: step 2

2. JAZ/MYC/NINJA binds TPL
JAZ/MYC/NINJA complex + Homologues of TPL/TPR1 (Os01g0254100) → JAZ/MYC/NINJA/TPL complex
Compartment: nucleoplasm
Where:
  Homologues of TPL/TPR1 (Os01g0254100) = any of LOC9321238, LOC9306257
  JAZ/MYC/NINJA/TPL complex = complex of JAZ/MYC/NINJA complex, Homologues of TPL/TPR1 (Os01g0254100)
Followed by: step 3

3. JAZ/MYC/NINJA/TPL binds HDA19
JAZ/MYC/NINJA/TPL complex + HDA19 like → JAZ/MYC/NINJA/TPL - HDA19
Compartment: nucleoplasm
Where:
  HDA19 like = any of LOC9304905, LOC9302607
  JAZ/MYC/NINJA/TPL - HDA19 = complex of JAZ/MYC/NINJA/TPL complex, HDA19 like
Followed by: step 4

4. MYC induced transcription of JA induced genes
MYC like → MYC induced transcription
Compartment: nucleoplasm
Inhibited by: JAZ/MYC/NINJA/TPL - HDA19

5. Jasmonate conjugation
(-)-jasmonate + ATP + L-Ile → Jasmonyl-isoleucine + AMP + PPi
Compartment: cytosol
Catalyst: LOC9316303, ligase activity, forming carbon-nitrogen bonds (EC 6.3)
Where:
  L-Ile = L-isoleucine zwitterion
  Jasmonyl-isoleucine = (-)-Jasmonoyl-L-isoleucine
Followed by: step 6

6. COI1 binds JA-Ile conjugate
LOC9315901 [cytosol] + Jasmonyl-isoleucine [cytosol] → COI1 bound to JA-Ile [cytoplasm]
Where:
  COI1 bound to JA-Ile = complex of jasmonoyl-isoleucine, LOC9315901
  jasmonoyl-isoleucine = (-)-Jasmonoyl-L-isoleucine

7. Transcription of OsOPR
LOC9321879 → Transcription of OsOPR
Compartment: nucleoplasm
Activators (+): MYC like
Inhibited by: JAZ/MYC complex

8. SLR1 (Os03g0707600) [cytosol] Transcription repression by SLR1 [nucleoplasm]
Homologues of SLR1 (Os03g0707600) [cytosol] → Transcription repression by SLR1 [nucleoplasm]
Where:
  Homologues of SLR1 (Os03g0707600) = any of fgenesh2_kg.5__65__AT2G01570.1, LOC9328900

9. ORA59/ERF Like [nucleoplasm] upregulation of ERF [nucleoplasm]
Homologues of ORA59/ERF Like (Os03g0150200) → upregulation of ERF
Compartment: nucleoplasm
Where:
  Homologues of ORA59/ERF Like (Os03g0150200) = any of fgenesh2_kg.3__2538__AT3G23230.1, fgenesh2_kg.471__1__AT3G23230.1

Genes (22): Al_scaffold_0008_132, LOC9301238, LOC9302607, LOC9303505, LOC9304207, LOC9304905, LOC9306151, LOC9306257, LOC9315901, LOC9316303, LOC9318277, LOC9321238, LOC9321879, LOC9323292, LOC9327063, LOC9328139, LOC9328900, fgenesh2_kg.1__1487__AT1G13740.1, fgenesh2_kg.3__2538__AT3G23230.1, fgenesh2_kg.471__1__AT3G23230.1, fgenesh2_kg.4__2868__AT2G46510.1, fgenesh2_kg.5__65__AT2G01570.1

These steps make up the pathway: Jasmonic acid signaling
Plant Reactome R-ALY-6787011

Parent pathway: Hormone signaling, transport, and metabolism